N(7)-methylguanine-tRNA biosynthesis in Dyella telluris

Class: tRNA modification. Proteins placed by automatic annotation (unreviewed entries).

Member: tRNA (guanine(46)-N(7))-methyltransferase (EC 2.1.1.33). Genes: trmB (H8F01_12885, A0A7G8PZR8)
  guanosine(46) in tRNA + S-adenosyl-L-methionine = N(7)-methylguanosine(46) in tRNA + S-adenosyl-L-homocysteine [RHEA:42708]
